CDP-diacylglycerol biosynthesis in Aquariibacter albus

Class: Phospholipid metabolism. Proteins placed by automatic annotation (unreviewed entries).

Sub-pathway: CDP-diacylglycerol from sn-glycerol 3-phosphate
Step 3 of 3: phosphatidate cytidylyltransferase (EC 2.7.7.41). Genes: H4F90_02225 (A0A839HFU6)
  a 1,2-diacyl-sn-glycero-3-phosphate + CTP + H(+) = a CDP-1,2-diacyl-sn-glycerol + diphosphate [RHEA:16229]
